One subsystem of EMBL GEMs Buchnera aphidicola BCifornacula, a genome-scale metabolic model of Buchnera aphidicola BCifornacula: 37 reactions and 1 gene.
The model file names no subsystems; reactions are grouped by the subsystem or pathway that their identifiers have in BiGG, VMH, KEGG or MetaCyc, so a group may be only a fragment of its pathway.

1. 4-hydroxy-L-threonine transport
   4-Hydroxy-L-threonine [extracellular space] <=> 4-Hydroxy-L-threonine [periplasm]

2. AMP transport inout via proton symport
   AMP [extracellular space] + H+ [extracellular space] <=> AMP [cytosol] + H+ [cytosol]

3. Beta Alanine transport in via proton symport
   Beta-Alanine [extracellular space] + H+ [extracellular space] => Beta-Alanine [cytosol] + H+ [cytosol]

4. Citrate transport in via Ca complex
   Calcium [extracellular space] + Citrate [extracellular space] + H+ [extracellular space] => Calcium [cytosol] + Citrate [cytosol] + H+ [cytosol]

5. Chloride transport via proton antiport (2:1) (periplasm)
   H+ [cytosol] + 2 Chloride [extracellular space] <=> 2 Chloride [cytosol] + H+ [extracellular space]

6. CMP transport inout via proton symport
   CMP [extracellular space] + H+ [extracellular space] <=> CMP [cytosol] + H+ [cytosol]

7. Cobalt transport via ABC system
   ATP [cytosol] + H2O [cytosol] + Co2+ [extracellular space] => ADP [cytosol] + Co2+ [cytosol] + H+ [cytosol] + Phosphate [cytosol]

8. COAt
   CoA [extracellular space] <=> CoA [cytosol]

9. Copper transport via ABC system, EC 3.6.3.4
   ATP [cytosol] + H2O [cytosol] + Cu2+ [extracellular space] => ADP [cytosol] + Cu2+ [cytosol] + H+ [cytosol] + Phosphate [cytosol]

10. Cys Gly transport in via symport
   Cys-Gly [extracellular space] + H+ [extracellular space] => Cys-Gly [cytosol] + H+ [cytosol]

11. L cystine transport via ABC system
   ATP [cytosol] + H2O [cytosol] + L-Cystathionine [extracellular space] => ADP [cytosol] + L-Cystathionine [cytosol] + H+ [cytosol] + Phosphate [cytosol]

12. Dodecanoate transport via proton symport
   Dodecanoate (n-C12:0) [periplasm] + H+ [periplasm] => Dodecanoate (n-C12:0) [cytosol] + H+ [cytosol]

13. DTMP transport inout via proton symport
   DTMP [extracellular space] + H+ [extracellular space] <=> DTMP [cytosol] + H+ [cytosol]

14. Iron (II) transport via ABC system
   ATP [cytosol] + H2O [cytosol] + Fe2+ [extracellular space] => ADP [cytosol] + Fe2+ [cytosol] + H+ [cytosol] + Phosphate [cytosol]
   Genes: WP_075433962.1

15. Folate transport via proton simport
   H+ [extracellular space] + Folate [extracellular space] <=> H+ [cytosol] + Folate [cytosol]

16. Fumarate reversible transport via symport
   Fumarate [extracellular space] + H+ [extracellular space] <=> Fumarate [cytosol] + H+ [cytosol]

17. L-glutamine transport via ABC system, EC 3.6.3.21
   ATP [cytosol] + H2O [cytosol] + L-Glutamine [extracellular space] => ADP [cytosol] + L-Glutamine [cytosol] + H+ [cytosol] + Phosphate [cytosol]

18. L-glutamate transport via ABC system, EC 3.6.3.21
   ATP [cytosol] + H2O [cytosol] + L-Glutamate [extracellular space] => ADP [cytosol] + L-Glutamate [cytosol] + H+ [cytosol] + Phosphate [cytosol]

19. GMP transport inout via proton symport
   GMP [extracellular space] + H+ [extracellular space] <=> GMP [cytosol] + H+ [cytosol]

20. L histidine reversible transport via proton symport
   H+ [extracellular space] + L-Histidine [extracellular space] <=> H+ [cytosol] + L-Histidine [cytosol]

21. Inositol transport in via proton symport
   H+ [extracellular space] + Myo-Inositol [extracellular space] <=> H+ [cytosol] + Myo-Inositol [cytosol]

22. Lactose transport via PEP:Pyr PTS
   Phosphoenolpyruvate [cytosol] + Lactose [extracellular space] => Pyruvate [cytosol] + Lactose-6-phosphate [cytosol]

23. L leucine reversible transport via proton symport
   H+ [extracellular space] + L-Leucine [extracellular space] <=> H+ [cytosol] + L-Leucine [cytosol]

24. L LACt3
   L-Lactate [cytosol] + H+ [extracellular space] => H+ [cytosol] + L-Lactate [extracellular space]

25. Magnesium transport in/out via permease (no H+)
   Magnesium [extracellular space] => Magnesium [cytosol]

26. Manganese transport in via proton symport
   H+ [extracellular space] + Mn2+ [extracellular space] => H+ [cytosol] + Mn2+ [cytosol]

27. Nitrate transport in via nitrite antiport
   Nitrite [cytosol] + Nitrate [extracellular space] => Nitrate [cytosol] + Nitrite [extracellular space]

28. Octadecanoate transport via proton symport
   H+ [periplasm] + Octadecanoate (n-C18:0) [periplasm] => H+ [cytosol] + Octadecanoate (n-C18:0) [cytosol]

29. Octadecenoate transport via proton symport
   H+ [periplasm] + Octadecenoate (n-C18:1) [periplasm] => H+ [cytosol] + Octadecenoate (n-C18:1) [cytosol]

30. Riboflavin transport in via proton symport
   H+ [extracellular space] + Riboflavin [extracellular space] => H+ [cytosol] + Riboflavin [cytosol]

31. Sulfate transport in via proton symport
   H+ [extracellular space] + Sulfate [extracellular space] => H+ [cytosol] + Sulfate [cytosol]

32. Sulfur diffusion
   Sulfur [extracellular space] <=> Sulfur [cytosol]
   Genes: none (spontaneous)

33. TMP transport inout via proton symport
   H+ [extracellular space] + Tmp [extracellular space] <=> H+ [cytosol] + Tmp [cytosol]

34. Tetradecanoate transport via proton symport
   H+ [periplasm] + Tetradecanoate (n-C14:0) [periplasm] => H+ [cytosol] + Tetradecanoate (n-C14:0) [cytosol]

35. L tyrosine reversible transport via proton symport
   H+ [extracellular space] + L-Tyrosine [extracellular space] <=> H+ [cytosol] + L-Tyrosine [cytosol]

36. Zinc transport out via antiport
   Zinc [cytosol] + H+ [extracellular space] + Potassium [extracellular space] => H+ [cytosol] + Potassium [cytosol] + Zinc [extracellular space]

37. Zinc transport via ABC system, EC 3.6.3.5
   ATP [cytosol] + H2O [cytosol] + Zinc [extracellular space] => ADP [cytosol] + H+ [cytosol] + Phosphate [cytosol] + Zinc [cytosol]

Subsystem: Transport